One subsystem of EMBL GEMs Chitinophaga niabensis DSM 24787, a genome-scale metabolic model of Chitinophaga niabensis DSM 24787: 22 reactions and 25 genes.
The model file names no subsystems; reactions are grouped by the subsystem or pathway that their identifiers have in BiGG, VMH, KEGG or MetaCyc, so a group may be only a fragment of its pathway.

reaction | equation | compartment | EC | gene rule | PMID
Alcohol dehydrogenase (ethanol, NADP) | Ethanol + NADP+ <=> Acetaldehyde + H+ + NADPH | cytosol | 1.1.1.1, 1.1.1.184, 1.1.1.2 | WP_074238020.1 or WP_074238390.1 | -
Enolase | D-Glycerate 2-phosphate <=> H2O + Phosphoenolpyruvate | cytosol | 4.2.1.11 | WP_074243191.1 | -
Pyruvate kinase | ADP + H+ + Phosphoenolpyruvate => ATP + Pyruvate | cytosol | 2.7.1.40 | WP_074241131.1 or WP_084185252.1 | -
Phosphoenolpyruvate synthase | ATP + H2O + Pyruvate => AMP + 2 H+ + Phosphoenolpyruvate + Phosphate | cytosol | 2.7.9.2 | WP_074239269.1 | -
Glucose-1-phosphatase | D-Glucose 1-phosphate + H2O => D-Glucose + Phosphate | periplasm | 3.1.3.10 | WP_074238144.1 | -
Hexokinase (D-glucose:ATP) | ATP + D-Glucose => ADP + D-Glucose 6-phosphate + H+ | cytosol | 2.7.1.2 | WP_074237475.1 or WP_074240154.1 or WP_074242902.1 | -
Glucose-6-phosphate isomerase | D-Glucose 6-phosphate <=> D-Fructose 6-phosphate | cytosol | 5.3.1.9 | WP_074238515.1 | -
Fructose 6-phosphate aldolase | D-Fructose 6-phosphate <=> Dihydroxyacetone + Glyceraldehyde 3-phosphate | cytosol | 4.1.2 | - | -
Fructose-bisphosphate aldolase | D-Fructose 1,6-bisphosphate <=> Dihydroxyacetone phosphate + Glyceraldehyde 3-phosphate | cytosol | 4.1.2.13 | WP_074238740.1 | -
Triose-phosphate isomerase | Dihydroxyacetone phosphate <=> Glyceraldehyde 3-phosphate | cytosol | 5.3.1.1 | WP_074239434.1 or WP_074240659.1 | -
Glyceraldehyde-3-phosphate dehydrogenase | Glyceraldehyde 3-phosphate + NAD+ + Phosphate <=> 3-Phospho-D-glyceroyl phosphate + H+ + NADH | cytosol | 1.2.1.59 | WP_074239035.1 or WP_074240660.1 | -
Glyceraldehyde-3-phosphate dehydrogenase (NAD(P)+) (phosphorylating) | 3-Phospho-D-glyceroyl phosphate + H+ + NADPH => Glyceraldehyde 3-phosphate + NADP+ + Phosphate | cytosol | 1.2.1.59 | WP_074239035.1 | -
Phosphoglycerate kinase | 3-Phospho-D-glycerate + ATP <=> 3-Phospho-D-glyceroyl phosphate + ADP | cytosol | 2.7.2.3 | WP_074240659.1 | -
Phosphofructokinase | ATP + D-Fructose 6-phosphate => ADP + D-Fructose 1,6-bisphosphate + H+ | cytosol | 2.7.1.11 | WP_074237245.1 | -
Fructose-bisphosphatase | D-Fructose 1,6-bisphosphate + H2O => D-Fructose 6-phosphate + Phosphate | cytosol | 3.1.3.11 | WP_074240516.1 | -
PEPCK re | GTP + Oxaloacetate => CO2 + GDP + Phosphoenolpyruvate | cytosol | 4.1.1.32 | WP_074240267.1 | -
Phosphoglycerate mutase | D-Glycerate 2-phosphate <=> 3-Phospho-D-glycerate | cytosol | 5.4.2.12 | WP_074237314.1 or WP_074241325.1 | -
1,4-alpha-glucan branching enzyme (glycogen -> bglycogen) | Glycogen => Branching glycogen | cytosol | 2.4.1.18 | WP_074238937.1 | -
Glycogen debranching enzyme (bglycogen -> glycogen) | Branching glycogen => Glycogen | cytosol | 2.4.1.18 | - | -
Glycogen phosphorylase | Glycogen + Phosphate => D-Glucose 1-phosphate | cytosol | - | WP_074238937.1 | -
Glucose-1-phosphate adenylyltransferase | ATP + D-Glucose 1-phosphate + H+ => ADPglucose + Diphosphate | cytosol | 2.7.7.27 | WP_074238144.1 | -
Glycogen synthase (ADPGlc) | ADPglucose => ADP + Glycogen + H+ | cytosol | 2.4.1.21 | WP_074238143.1 or WP_074238707.1 or WP_074242181.1 | -

Genes: WP_074238020.1, WP_074238390.1, WP_074243191.1, WP_074238740.1, WP_074240516.1, WP_074238144.1, WP_074239035.1, WP_074240660.1, WP_074238937.1, WP_074238143.1, WP_074238707.1, WP_074242181.1, WP_074237475.1, WP_074240154.1, WP_074242902.1, WP_074240267.1, WP_074237245.1, WP_074238515.1, WP_074240659.1, WP_074237314.1, WP_074241325.1, WP_074239269.1, WP_074241131.1, WP_084185252.1, WP_074239434.1

Subsystem: Glycolysis / Gluconeogenesis